Pathway: Base excision repair - Lysinibacillus pakistanensis
KEGG pathway lpak03410
Organism: Lysinibacillus pakistanensis (Prokaryotes > Bacteria > Bacilli > Lysinibacillus)
Genes are placed on KEGG's reference pathway by orthology. The organism may not use every step.
Class: Genetic Information Processing > Replication and repair

Genes
* nth (GDS87_07930): endonuclease III [K10773; EC 3.2.2.-, 4.2.99.18]
* GDS87_02575: uracil-DNA glycosylase [K03648; EC 3.2.2.27]
* mutY (GDS87_20755): A/G-specific adenine glycosylase [K03575; EC 3.2.2.31]
* mutM (GDS87_17890): bifunctional DNA-formamidopyrimidine glycosylase/DNA-(apurinic or apyrimidinic site) lyase [K10563; EC 3.2.2.23, 4.2.99.18]
* GDS87_07675: DNA-3-methyladenine glycosylase [K01247; EC 3.2.2.21]
* tag (GDS87_10750): DNA-3-methyladenine glycosylase I [K01246; EC 3.2.2.20]
* xth (GDS87_22005): exodeoxyribonuclease III [K01142; EC 3.1.11.2]
* GDS87_15905: deoxyribonuclease IV [K01151; EC 3.1.21.2]
* polA (GDS87_17895): DNA polymerase I [K02335; EC 2.7.7.7]
* recJ (GDS87_16900): single-stranded-DNA-specific exonuclease RecJ [K07462; EC 3.1.-.-]
* ligA (GDS87_21200): NAD-dependent DNA ligase LigA [K01972; EC 6.5.1.2]
